A KEGG organism pathway
Organism: Leisingera sp. NJS204 (Prokaryotes > Bacteria > Alphaproteobacteria > Leisingera)
Derived from the reference map by orthology, which does not show that the pathway is active here.

[Reactions]
Geranylgeranyl diphosphate => Prephytoene diphosphate. 2 Geranylgeranyl diphosphate <=> Diphosphate + Prephytoene diphosphate (R02065, EC 2.5.1.32). Catalysed by 15-cis-phytoene synthase: ETW24_09750.
Prephytoene diphosphate => 15-cis-Phytoene. Prephytoene diphosphate <=> Diphosphate + 15-cis-Phytoene (R04218, EC 2.5.1.32). Catalysed by 15-cis-phytoene synthase: ETW24_09750.
Prephytoene diphosphate => 15-cis-Phytoene. Prephytoene diphosphate <=> all-trans-Phytoene + Diphosphate (R07270, EC 2.5.1.32). Catalysed by 15-cis-phytoene synthase: ETW24_09750.

The pathway described above: Carotenoid biosynthesis - Leisingera sp. NJS204
KEGG pathway lej00906
Class: Metabolism > Metabolism of terpenoids and polyketides
